A KEGG organism pathway
Organism: Aerococcus christensenii (Prokaryotes > Bacteria > Bacilli > Aerococcus)
Projected from a reference pathway through KEGG orthologs, so not all of it need apply to this organism.

Reactions:
Riboflavin => FMN. ATP + Riboflavin <=> ADP + FMN (R00549, EC 2.7.1.26). Catalysed by riboflavin kinase / FMN adenylyltransferase: AWM71_07165.
FMN => FAD. ATP + FMN <=> Diphosphate + FAD (R00161, EC 2.7.7.2). Catalysed by riboflavin kinase / FMN adenylyltransferase: AWM71_07165.
Dimethylallyl diphosphate => Dimethylallyl phosphate. Dimethylallyl diphosphate + H2O <=> Dimethylallyl phosphate + Orthophosphate (R12896, EC 3.6.1.-). Catalysed by ADP-ribose diphosphatase: AWM71_00785.
Prenol => Dimethylallyl phosphate. Prenol + ATP <=> Dimethylallyl phosphate + ADP (R12897, EC 2.7.1.-). Catalysed by hydroxyethylthiazole kinase: AWM71_01315, AWM71_03855, AWM71_06135.

This pathway is Riboflavin metabolism - Aerococcus christensenii.
KEGG pathway acg00740
Class: Metabolism > Metabolism of cofactors and vitamins
